Hopanoid biosynthesis in Posidoniimonas corsicana

Class: Secondary metabolite biosynthesis. Proteins placed by automatic annotation (unreviewed entries).

Other members. Genes: sqhC (KOR34_14570, A0A5C5VEH3)
